Fructose and mannose metabolism in Methylobrevis pamukkalensis PK2
Subsystem of EMBL GEMs Methylobrevis pamukkalensis PK2, a genome-scale metabolic model of Methylobrevis pamukkalensis PK2. It holds 3 reactions and 3 genes.
The model file names no subsystems; reactions are grouped by the subsystem or pathway that their identifiers have in BiGG, VMH, KEGG or MetaCyc, so a group may be only a fragment of its pathway.

reaction | equation | compartment | EC | gene rule | PMID
FBA2: D Fructose 1 phosphate D glyceraldehyde 3 phosphate lyase | D-Fructose 1-phosphate <-> Dihydroxyacetone phosphate + D-Glyceraldehyde | cytosol | 4.1.2.13 | WP_069307268.1 | -
MAN1PT: Mannose 1 phosphate guanylyltransferase | GTP + H+ + D-Mannose 1-phosphate -> GDP-D-mannose + Diphosphate | cytosol | 2.7.7.13 | WP_069307715.1 | -
SBTD_D2: D sorbitol dehydrogenase  D fructose producing | Nicotinamide adenine dinucleotide + D-Sorbitol -> D-Fructose + H+ + Nicotinamide adenine dinucleotide - reduced | cytosol | 1.1.1.15 | WP_069307170.1 | -

Genes: WP_069307268.1, WP_069307715.1, WP_069307170.1